Glycine, serine and threonine metabolism in Pseudomonas juntendi
Subsystem of 2666183.42 (emmamglass/ProbioticsAndWomensHealth), a genome-scale metabolic model of Pseudomonas juntendi. It holds 35 reactions and 62 genes.
The model file names no subsystems; reactions are grouped by the subsystem or pathway that their identifiers have in BiGG, VMH, KEGG or MetaCyc, so a group may be only a fragment of its pathway.
The model names genes by KEGG entries, such as mety:MRY16398_28520. These are probably homologs, not this organism's own genes.

reaction | equation | compartment | EC | gene rule | PMID
D-Glycerate Dehydrogenase | Glycerate + NADP ⇌ Hydroxypyruvate + NADPH + H+ | cytosol | 1.1.1.79, 1.1.1.81 | mety:MRY16398_28520 or ppx:T1E_1575 or bhk:B4U37_21225 | -
D-Glycerate Dehydrogenase | NAD + Glycerate ⇌ NADH + H+ + Hydroxypyruvate | cytosol | 1.1.1.26, 1.1.1.29, 1.1.1.81 | mety:MRY16398_28520 or ppx:T1E_1575 or ppu:PP_0762 or bhk:B4U37_21225 | -
Serine--Glyoxylate Aminotransferase | Glyoxalate + L-Serine ⇌ Glycine + Hydroxypyruvate | cytosol | 2.6.1.45 | ajs:Ajs_0422 | -
Rxn0-5234.M.Chlamyexp.L-Allo-Threonine | L-Allothreonine ⇌ Glycine + Acetaldehyde | cytosol | 4.1.2.48, 4.1.2.49, 4.1.2.5 | pput:L483_01635 | -
Threonine Aldolase | L-Threonine ⇌ Glycine + Acetaldehyde | cytosol | 4.1.2.5 | pput:L483_01635 | -
5,10-Methylenetetrahydrofolate:glycine hydroxymethyltransferase | L-Serine + Tetrahydrofolate ⇌ H2O + Glycine + 5-10-Methylenetetrahydrofolate | cytosol | 2.1.2.1 | ppt:PPS_0668 or ppu:PP_0322 or aji:C0Z10_10315 | -
Glycine Transaminase | L-Glutamate + Glyoxalate ⇌ 2-Oxoglutarate + Glycine | cytosol | 2.6.1.4, 2.6.1.44 | ajs:Ajs_0422 | -
L-2,4-diaminobutyrate:2-oxoglutarate 4-aminotransferase | L-Aspartate4-semialdehyde + L-Glutamate ⇌ L-2,4-Diaminobutyrate + 2-Oxoglutarate | cytosol | 2.6.1.-, 2.6.1.76 | scu:SCE1572_25070 or ppb:PPUBIRD1_1626 | -
rxn07840 | O2 + 2-Oxoglutarate + Ectoine → 5-Hydroxyectoine + CO2 + Succinate | cytosol | 1.14.11.-, 1.14.11.55 | kal:KALB_2186 | -
3Php Transaminase | 2-Oxoglutarate + phosphoserine ⇌ L-Glutamate + 3-Phosphonooxypyruvate | cytosol | 2.6.1.52 | ppu:PP_1768 | -
Phosphoglycerate Dehydrogenase | NAD + 3-Phosphoglycerate ⇌ 3-Phosphonooxypyruvate + NADH + H+ | cytosol | 1.1.1.95 | pput:L483_30910 or ppun:PP4_19640 | -
N2-acetyl-L-2,4-diaminobutanoate amidohydrolase | H2O + (2S)-2-acetamido-4-aminobutanoate ⇌ Acetate + L-2,4-Diaminobutyrate | cytosol | 3.5.1.-, 3.5.1.125 | daa:AKL17_0185 | -
Glycine-Cleavage Complex (Lipoylprotein), Mitochondrial | Glycine + H+ + Lipoylprotein ⇌ CO2 + S-Aminomethyldihydrolipoylprotein | cytosol | 1.4.4.2 | ppu:PP_0988 or ppud:DW66_5438 | -
S-Aminomethyldihydrolipoylprotein:(6S)-Tetrahydrofolate Aminomethyltransferase (Ammonia-Forming) | S-Aminomethyldihydrolipoylprotein + Tetrahydrofolate ⇌ NH3 + 5-10-Methylenetetrahydrofolate + Dihydrolipolprotein | cytosol | 2.1.2.10 | ppud:DW66_0976 or nja:NSJP_2075 or ppt:PPS_5047 | -
dihydrolipoylprotein:NAD+ oxidoreductase | Dihydrolipolprotein + NAD ⇌ Lipoylprotein + NADH + H+ | cytosol | 1.8.1.4 | ppg:PputGB1_5416 or ppb:PPUBIRD1_1438 or pput:L483_23270 | -
Serine--Pyruvate Aminotransferase | Pyruvate + L-Serine ⇌ L-Alanine + Hydroxypyruvate | cytosol | 2.6.1.51 | ajs:Ajs_0422 | -
ATP:L-homoserine O-phosphotransferase | L-Homoserine + ATP → O-Phospho-L-homoserine + ADP + H+ | cytosol | 2.7.1.39 | this:HZT40_22850 or pmon:X969_26655 | -
O-Phospho-L-homoserine phospho-lyase (adding water) | H2O + O-Phospho-L-homoserine → Phosphate + L-Threonine | cytosol | 4.2.3.1, 4.2.99.2 | ppu:PP_1471 | -
L-serine dehydratase | L-Threonine → NH3 + 2-Oxobutyrate | cytosol | 4.3.1.19 | ppi:YSA_10083 or ppun:PP4_25680 or ppuh:B479_14485 or ppun:PP4_52140 | -
choline,reduced-ferredoxin:oxygen oxidoreductase | O2 + 2 H+ + Choline + 2 Reducedferredoxin ⇌ Betaine aldehyde + 2 H2O + 2 Oxidizedferredoxin | cytosol | 1.14.15.7 | pmad:BAY61_13365 | -
Betaine-Aldehyde Dehydrogenase | H2O + NAD + Betaine aldehyde ⇌ BET + NADH + 2 H+ | cytosol | 1.2.1.8 | ppg:PputGB1_0742 or snj:A7E77_00810 or ppu:PP_5063 | -
P-Cumic Alcohol:Nadp+ Oxidoreductase | H2O + NADP + Betaine aldehyde ⇌ NADPH + 2 H+ + BET | cytosol | 1.2.1.8 | ppg:PputGB1_0742 or snj:A7E77_00810 or ppu:PP_5063 | -
Aminoacetone:Oxygen Oxidoreductase(Deaminating) | Aminoacetone + H2O + O2 → 2-Oxopropanal + NH3 + H2O2 | cytosol | 1.4.3.21, 1.4.3.4 | psec:CCOS191_3239 or ppun:PP4_50490 or psec:CCOS191_3230 | -
R09800 | Ectoine + H2O ⇌ (2S)-2-acetamido-4-aminobutanoate | cytosol | 3.5.4.44 | bbev:BBEV_1548 or thin:CRN91_07760 or rel:REMIM1_PE00247 | -
Aspartate Kinase | ATP + L-Aspartate ⇌ ADP + 4-Phospho-L-aspartate | cytosol | 2.7.2.4 | ppt:PPS_3817 | -
Aspartate-Semialdehyde Dehydrogenase | 4-Phospho-L-aspartate + NADPH + H+ ⇌ NADP + Phosphate + L-Aspartate4-semialdehyde | cytosol | 1.2.1.11 | ppi:YSA_01842 or kci:CKCE_0405 or ppun:PP4_38430 | -
Homoserine Dehydrogenase | NAD + L-Homoserine ⇌ NADH + H+ + L-Aspartate4-semialdehyde | cytosol | 1.1.1.3 | ppu:PP_1470 | -
Homoserine Dehydrogenase | NADP + L-Homoserine ⇌ NADPH + H+ + L-Aspartate4-semialdehyde | cytosol | 1.1.1.3 | ppu:PP_1470 | -
L-O-Phosphoserine phosphohydrolase | phosphoserine + H2O → Phosphate + L-Serine | cytosol | 3.1.3.3 | ppi:YSA_03927 | -
L-Serine Ammonia-Lyase | L-Serine → Pyruvate + NH3 | cytosol | 4.2.1.13, 4.3.1.17, 4.3.1.19 | ppi:YSA_10083 or ppun:PP4_25680 or ppuh:B479_14485 or ppt:PPS_2783 or ppf:Pput_1024 or ppun:PP4_52140 or ppg:PputGB1_0322 | -
Tryptophan Synthase | L-Serine + Indoleglycerol phosphate ⇌ H2O + L-Tryptophan + Glyceraldehyde3-phosphate | cytosol | 4.2.1.20 | ppun:PP4_00740 or ppuh:B479_00745 | -
Cdp-Diacylglycerol:L-Serine 3-Phosphatidyltransferase | L-Serine + CDP-diacylglycerol ⇌ CMP + H+ + ps_BS | cytosol | 2.7.8.8 | pput:L483_19230 or ppt:PPS_4520 | -
Cystathionine gamma-lyase | Cystathionine + H2O → NH3 + L-Cysteine + 2-Oxobutyrate | cytosol | 4.4.1.1 | ppb:PPUBIRD1_1304 | -
Creatine amidinohydrolase | Creatine + H2O → Urea + Sarcosine | cytosol | 3.5.3.3 | ppx:T1E_1754 | -
SARCOX-RXN | Sarcosine + H2O + O2 → H2O2 + Glycine + Formaldehyde | cytosol | 1.5.3.1 | bana:BARAN1_0700 or pput:L483_01650 or ppf:Pput_0347 or ppu:PP_0323 or vil:CFK37_09350 or ppw:PputW619_4881 | -

Genes: ppi:YSA_10083, ppun:PP4_25680, ppuh:B479_14485, ppun:PP4_52140, ppt:PPS_2783, ppf:Pput_1024, ppg:PputGB1_0322, mety:MRY16398_28520, ppx:T1E_1575, bhk:B4U37_21225, ppu:PP_0762, this:HZT40_22850, pmon:X969_26655, scu:SCE1572_25070, ppb:PPUBIRD1_1626, ppi:YSA_01842, kci:CKCE_0405, ppun:PP4_38430, bana:BARAN1_0700, pput:L483_01650, ppf:Pput_0347, ppu:PP_0323, vil:CFK37_09350, ppw:PputW619_4881, pput:L483_01635, pmad:BAY61_13365, psec:CCOS191_3239, ppun:PP4_50490, psec:CCOS191_3230, ppt:PPS_0668, ppu:PP_0322, aji:C0Z10_10315, ppun:PP4_00740, ppuh:B479_00745, ppg:PputGB1_5416, ppb:PPUBIRD1_1438, pput:L483_23270, bbev:BBEV_1548, thin:CRN91_07760, rel:REMIM1_PE00247, ppud:DW66_0976, nja:NSJP_2075, ppt:PPS_5047, ppt:PPS_3817, ppi:YSA_03927, pput:L483_30910, ppun:PP4_19640, ajs:Ajs_0422, ppb:PPUBIRD1_1304, ppx:T1E_1754, kal:KALB_2186, ppg:PputGB1_0742, snj:A7E77_00810, ppu:PP_5063, ppu:PP_1471, ppu:PP_1768, ppu:PP_0988, ppud:DW66_5438, pput:L483_19230, ppt:PPS_4520, daa:AKL17_0185, ppu:PP_1470